Basal transcription factors - Cyphomyrmex costatus
KEGG pathway ccoa03022
Organism: Cyphomyrmex costatus (Eukaryotes > Animals > Insects > Hymenoptera)
Projected from a reference pathway through KEGG orthologs, so not all of it need apply to this organism.
Only part of this genome's gene assignments is listed here.
Class: Genetic Information Processing > Transcription

[Genes]
* Cdk7 (108782151): cyclin-dependent kinase 7 [K02202; EC 2.7.11.22, 2.7.11.23]
* 108773581: transcription initiation factor IIA subunit 2-like [K03123]
* TfIIB (108772776): transcription initiation factor TFIIB [K03124]
* Taf1 (108775252): transcription initiation factor TFIID subunit 1 [K03125; EC 2.3.1.48, 2.7.11.1]
* Taf12 (108775470): transcription initiation factor TFIID subunit 12 [K03126]
* Taf13 (108772733): transcription initiation factor TFIID subunit 13 [K03127]
* Taf2 (108782791): transcription initiation factor TFIID subunit 2 [K03128]
* 108774788: transcription initiation factor TFIID subunit 4 [K03129]
* wda (108780934): TAF5-like RNA polymerase II p300/CBP-associated factor-associated factor 65 kDa subunit 5L [K03130]
* 108779579: transcription initiation factor TFIID subunit 10 [K03134]
* Taf11 (108774038): transcription initiation factor TFIID subunit 11 [K03135]
* TfIIEalpha (108783628): transcription initiation factor TFIIE subunit alpha [K03136]
* TfIIEbeta (108771928): transcription initiation factor TFIIE subunit beta [K03137]
* TfIIFalpha (108775433): transcription initiation factor TFIIF subunit alpha [K03138]
* TfIIFbeta (108775460): transcription initiation factor TFIIF subunit beta [K03139; EC 5.6.2.-]
* Tfb1 (108777451): transcription initiation factor TFIIH subunit 1 [K03141]
* Ssl1 (108781664): transcription initiation factor TFIIH subunit 2 [K03142]
* Tfb4 (108782823): transcription initiation factor TFIIH subunit 3 [K03143]
* mrn (108781514): transcription initiation factor TFIIH subunit 4 [K03144]
* CycH (108783054): cyclin H [K06634]
* Mat1 (108772834): CDK-activating kinase assembly factor MAT1 [K10842]
* 108782333: DNA excision repair protein ERCC-3 [K10843; EC 5.6.2.4]
* Xpd (108778855): DNA excision repair protein ERCC-2 [K10844; EC 5.6.2.3]
* Tfb5 (108779685): TFIIH basal transcription factor complex TTD-A subunit [K10845]
* Taf8 (108779709): transcription initiation factor TFIID subunit 8 [K14649]
* Taf3 (108771238): transcription initiation factor TFIID subunit 3 [K14650]
